Organism: Paenisporosarcina cavernae. Proteins placed by automatic annotation (unreviewed entries).

Sub-pathway: FMN from riboflavin (ATP route)
Step 1 of 1: riboflavin kinase (EC 2.7.1.26); FAD synthase (EC 2.7.7.2). Genes: D3873_05085 (A0A385YS08)
  riboflavin + ATP = FMN + ADP + H(+) [RHEA:14357]
  FMN + ATP + H(+) = FAD + diphosphate [RHEA:17237]

Pathway: FMN biosynthesis (cofactor biosynthesis) in Paenisporosarcina cavernae.
